(R)-pantothenate biosynthesis in Ascobolus immersus RN42

Class: Cofactor biosynthesis. Proteins placed by automatic annotation (unreviewed entries).

Sub-pathway: (R)-pantoate from 3-methyl-2-oxobutanoate
Step 1 of 2: 3-methyl-2-oxobutanoate hydroxymethyltransferase (EC 2.1.2.11). Genes: BJ508DRAFT_212640 (A0A3N4HWZ9)
  (6R)-5,10-methylene-5,6,7,8-tetrahydrofolate + 3-methyl-2-oxobutanoate + H2O = 2-dehydropantoate + (6S)-5,6,7,8-tetrahydrofolate [RHEA:11824]

Sub-pathway: (R)-pantothenate from (R)-pantoate and beta-alanine
Step 1 of 1: pantoate--beta-alanine ligase (AMP-forming) (EC 6.3.2.1). Genes: BJ508DRAFT_410949 (A0A3N4IRA8)
  (R)-pantoate + beta-alanine + ATP = (R)-pantothenate + AMP + diphosphate + H(+) [RHEA:10912]
